Organism: Spirodela polyrhiza
Source: MapMan bin assignment (PLAZA 5.0)

Genes assigned to this bin (2):
- Spipo3G0105000
- Spipo22G0012800

MapMan bin: Protein homeostasis > proteolysis > serine-type peptidase activities > chloroplast Clp-type protease complex > non-proteolytic core component ClpR
Identifier: 19.4.2.9.2
Parent bin: Protein homeostasis > proteolysis > serine-type peptidase activities > chloroplast Clp-type protease complex
